EMBL GEMs Borreliella garinii CIP 103362: Pyrimidine metabolism
Organism: Borreliella garinii CIP 103362
3 reactions and 2 genes.
The model file names no subsystems; reactions are grouped by the subsystem or pathway that their identifiers have in BiGG, VMH, KEGG or MetaCyc, so a group may be only a fragment of its pathway.

1. ITP:cytidine 5'-phosphotransferase (ITCY), EC 2.7.1.48
   Cytidine + ITP → CMP + H+ + IDP  (cytosol)
   Genes: udk [WP_004792201_1]

2. Thymidylate synthase (FAD dependent) (TMDS3), EC 2.1.1.148
   DUMP + H+ + 5,10-Methylenetetrahydrofolate + Nicotinamide adenine dinucleotide phosphate - reduced → DTMP + Nicotinamide adenine dinucleotide phosphate + 5,6,7,8-Tetrahydrofolate  (cytosol)
   Genes: WP_075226619.1

3. Uridine kinase (ITP:Uridine) (URIK3), EC 2.7.1.48
   ITP + Uridine → H+ + IDP + UMP  (cytosol)
   Genes: udk [WP_004792201_1]